Organism: Shewanella amazonensis SB2B. Proteins placed by automatic annotation (unreviewed entries).

Sub-pathway: 7,8-diaminononanoate from 8-amino-7-oxononanoate (SAM route)
Step 1 of 1: adenosylmethionine--8-amino-7-oxononanoate transaminase (EC 2.6.1.62). Genes: bioA (Sama_1437, A1S5I8)
  (8S)-8-amino-7-oxononanoate + S-adenosyl-L-methionine = S-adenosyl-4-methylsulfanyl-2-oxobutanoate + (7R,8S)-7,8-diammoniononanoate [RHEA:16861]

Sub-pathway: biotin from 7,8-diaminononanoate
Step 1 of 2: dethiobiotin synthase (EC 6.3.3.3). Genes: bioD (Sama_1441, A1S5J2)
  (7R,8S)-7,8-diammoniononanoate + CO2 + ATP = (4R,5S)-dethiobiotin + ADP + phosphate + 3 H(+) [RHEA:15805]

Not placed at a step:
Member: pimeloyl-[acyl-carrier protein] methyl ester esterase (EC 3.1.1.85). Genes: bioH (Sama_3505, A1SBF1)
  6-carboxyhexanoyl-[ACP] methyl ester + H2O = 6-carboxyhexanoyl-[ACP] + methanol + H(+) [RHEA:42700]

Pathway: biotin biosynthesis (cofactor biosynthesis) in Shewanella amazonensis SB2B.
